Lipoprotein biosynthesis (diacylglyceryl transfer) in Hydrogenobacter hydrogenophilus

Class: Protein modification. Proteins placed by automatic annotation (unreviewed entries).

Member: phosphatidylglycerol--prolipoprotein diacylglyceryl transferase (EC 2.5.1.145). Genes: lgt (SAMN06265353_0990, A0A285NXF9)
  L-cysteinyl-[prolipoprotein] + a 1,2-diacyl-sn-glycero-3-phospho-(1'-sn-glycerol) = an S-1,2-diacyl-sn-glyceryl-L-cysteinyl-[prolipoprotein] + sn-glycerol 1-phosphate + H(+) [RHEA:56712]
